MapMan bin: Multi-process regulation > phosphatidylinositol and inositol phosphate system > biosynthesis > inositol phosphate kinase activities > inositol polyphosphate multikinase (IPK2)
Species: Davidia involucrata
Database: MapMan bin assignment (PLAZA 5.0)
Identifier: 27.5.1.5.2
Parent bin: Multi-process regulation > phosphatidylinositol and inositol phosphate system > biosynthesis > inositol phosphate kinase activities

Genes assigned to this bin (2):
- Dinv01389
- Dinv13696
